UMP biosynthesis via de novo pathway in Zeimonas arvi

Class: Pyrimidine metabolism. Proteins placed by automatic annotation (unreviewed entries).

Sub-pathway: (S)-dihydroorotate from bicarbonate
Step 1 of 3: carbamoyl-phosphate synthase (glutamine-hydrolyzing) (EC 6.3.5.5); glutaminase (EC 3.5.1.2). Genes: carA (FHP08_16800, A0A5C8NRZ3)
  hydrogencarbonate + L-glutamine + 2 ATP + H2O = carbamoyl phosphate + L-glutamate + 2 ADP + phosphate + 2 H(+) [RHEA:18633]
  L-glutamine + H2O = L-glutamate + NH4(+) [RHEA:15889]
Step 1 of 3: carbamoyl-phosphate synthase (glutamine-hydrolyzing) (EC 6.3.5.5); carbamoyl-phosphate synthase (ammonia) (EC 6.3.4.16). Genes: carB (FHP08_16805, A0A5C8NQT6)
  hydrogencarbonate + L-glutamine + 2 ATP + H2O = carbamoyl phosphate + L-glutamate + 2 ADP + phosphate + 2 H(+) [RHEA:18633]
  hydrogencarbonate + NH4(+) + 2 ATP = carbamoyl phosphate + 2 ADP + phosphate + 2 H(+) [RHEA:18029]
Step 2 of 3: aspartate carbamoyltransferase (EC 2.1.3.2). Genes: pyrB (FHP08_09900, A0A5C8NZD5)
  carbamoyl phosphate + L-aspartate = N-carbamoyl-L-aspartate + phosphate + H(+) [RHEA:20013]
Step 3 of 3: dihydroorotase (EC 3.5.2.3). Genes: pyrC (FHP08_04260, A0A5C8P631)
  (S)-dihydroorotate + H2O = N-carbamoyl-L-aspartate + H(+) [RHEA:24296]

Sub-pathway: orotate from (S)-dihydroorotate (quinone route)
Step 1 of 1: dihydroorotate dehydrogenase (quinone) (EC 1.3.5.2). Genes: pyrD (FHP08_17075, A0A5C8NPA0)
  (S)-dihydroorotate + a quinone = orotate + a quinol [RHEA:30187]

Sub-pathway: UMP from orotate
Step 1 of 2: orotate phosphoribosyltransferase (EC 2.4.2.10). Genes: pyrE (FHP08_10525, A0A5C8NVK5)
  orotidine 5'-phosphate + diphosphate = orotate + 5-phospho-alpha-D-ribose 1-diphosphate [RHEA:10380]
Step 2 of 2: orotidine-5'-phosphate decarboxylase (EC 4.1.1.23). Genes: pyrF (FHP08_01985, A0A5C8P480)
  orotidine 5'-phosphate + H(+) = UMP + CO2 [RHEA:11596]
